A KEGG organism pathway
Organism: Lysinibacillus capsici (Prokaryotes > Bacteria > Bacilli > Lysinibacillus)
Derived from the reference map by orthology, which does not show that the pathway is active here.

## Reaction sequence 1 (genes listed for only part of it)
1) CO2 + D-Ribulose 1,5-bisphosphate => 3-Phospho-D-glycerate. Reaction R00024. No gene is listed for this step.
2) 3-Phospho-D-glycerate => 3-Phospho-D-glyceroyl phosphate. ATP + 3-Phospho-D-glycerate <=> ADP + 3-Phospho-D-glyceroyl phosphate (R01512, EC 2.7.2.3). Catalysed by phosphoglycerate kinase: ICJ70_05075.
3) 3-Phospho-D-glyceroyl phosphate => D-Glyceraldehyde 3-phosphate. D-Glyceraldehyde 3-phosphate + Orthophosphate + NAD+ <=> 3-Phospho-D-glyceroyl phosphate + NADH + H+ (R01061, EC 1.2.1.12, 1.2.1.59). Catalysed by glyceraldehyde 3-phosphate dehydrogenase (phosphorylating): gap (ICJ70_05070); glyceraldehyde-3-phosphate dehydrogenase (NAD(P)+) (phosphorylating): ICJ70_07135. Alternatively: D-Glyceraldehyde 3-phosphate + Orthophosphate + NADP+ <=> 3-Phospho-D-glyceroyl phosphate + NADPH + H+ (R01063, EC 1.2.1.59). Catalysed by glyceraldehyde-3-phosphate dehydrogenase (NAD(P)+) (phosphorylating): ICJ70_07135.
4) D-Glyceraldehyde 3-phosphate <=> Glycerone phosphate (R01015, EC 5.3.1.1). Catalysed by triosephosphate isomerase (TIM): ICJ70_05080.
5) D-Glyceraldehyde 3-phosphate + Glycerone phosphate => D-Fructose 1,6-bisphosphate. D-Fructose 1,6-bisphosphate <=> Glycerone phosphate + D-Glyceraldehyde 3-phosphate (R01068, EC 4.1.2.13). Catalysed by fructose-bisphosphate aldolase, class II: ICJ70_21580.
6) D-Fructose 1,6-bisphosphate => D-Fructose 6-phosphate. D-Fructose 1,6-bisphosphate + H2O <=> D-Fructose 6-phosphate + Orthophosphate (R00762, EC 3.1.3.11). Catalysed by fructose-1,6-bisphosphatase II: glpX (ICJ70_21565).
7) D-Fructose 6-phosphate + D-Glyceraldehyde 3-phosphate <=> D-Erythrose 4-phosphate + D-Xylulose 5-phosphate (R01067, EC 2.2.1.1). Catalysed by transketolase: tkt (ICJ70_18380).
8) D-Erythrose 4-phosphate + Glycerone phosphate => Sedoheptulose 1,7-bisphosphate. Sedoheptulose 1,7-bisphosphate <=> Glycerone phosphate + D-Erythrose 4-phosphate (R01829, EC 4.1.2.13). Catalysed by fructose-bisphosphate aldolase, class II: ICJ70_21580.
9) From the product of step 7: D-Erythrose 4-phosphate + D-Fructose 6-phosphate => Sedoheptulose 7-phosphate + D-Glyceraldehyde 3-phosphate. Sedoheptulose 7-phosphate + D-Glyceraldehyde 3-phosphate <=> D-Erythrose 4-phosphate + D-Fructose 6-phosphate (R08575, EC 2.2.1.2). Catalysed by transaldolase: fsa (ICJ70_21575).
10) From the product of step 8: Sedoheptulose 1,7-bisphosphate => Sedoheptulose 7-phosphate. Reaction R01845. No gene is listed for this step.
11) Sedoheptulose 7-phosphate + D-Glyceraldehyde 3-phosphate <=> D-Ribose 5-phosphate + D-Xylulose 5-phosphate (R01641, EC 2.2.1.1). Catalysed by transketolase: tkt.
12) D-Ribose 5-phosphate <=> D-Ribulose 5-phosphate (R01056, EC 5.3.1.6). Catalysed by ribose 5-phosphate isomerase B: rpiB (ICJ70_21480).
13) From the product of step 11: D-Xylulose 5-phosphate => D-Ribulose 5-phosphate. D-Ribulose 5-phosphate <=> D-Xylulose 5-phosphate (R01529, EC 5.1.3.1). Catalysed by ribulose-phosphate 3-epimerase: ICJ70_19520.
14) D-Ribulose 5-phosphate => D-Ribulose 1,5-bisphosphate. Reaction R01523. No gene is listed for this step.

## Further reactions
* Oxaloacetate => (S)-Malate. (S)-Malate + NAD+ <=> Oxaloacetate + NADH + H+ (R00342, EC 1.1.1.37). Catalysed by malate dehydrogenase: mdh (ICJ70_07065), mdh (ICJ70_15380), mdh (ICJ70_16695).
* Oxaloacetate => Phosphoenolpyruvate. ATP + Oxaloacetate <=> ADP + Phosphoenolpyruvate + CO2 (R00341, EC 4.1.1.49). Catalysed by phosphoenolpyruvate carboxykinase (ATP): pckA (ICJ70_06520).

## Compounds on the reference map, across all species
H2O; CO2; Pyruvate; Oxaloacetate; L-Alanine; L-Aspartate; Phosphoenolpyruvate; D-Fructose 6-phosphate; Glycerone phosphate; D-Ribose 5-phosphate; D-Glyceraldehyde 3-phosphate; (S)-Malate; 3-Phospho-D-glycerate; D-Ribulose 5-phosphate; D-Xylulose 5-phosphate; 3-Phospho-D-glyceroyl phosphate; D-Erythrose 4-phosphate; D-Fructose 1,6-bisphosphate; Sedoheptulose 1,7-bisphosphate; D-Ribulose 1,5-bisphosphate; Sedoheptulose 7-phosphate

This pathway is Carbon fixation in photosynthetic organisms - Lysinibacillus capsici.
KEGG pathway lcap00710
Class: Metabolism > Energy metabolism

## Related pathways
* Glycolysis / Gluconeogenesis; Phenylalanine, tyrosine and tryptophan biosynthesis; Glyoxylate and dicarboxylate metabolism; Other carbon fixation pathways
